EMBL GEMs Cyanobium gracile PCC 6307: Galactose metabolism
Organism: Cyanobium gracile PCC 6307
3 reactions.
The model file names no subsystems; reactions are grouped by the subsystem or pathway that their identifiers have in BiGG, VMH, KEGG or MetaCyc, so a group may be only a fragment of its pathway.

1. Galactose 1 phosphate uridylyltransferase (GALT), EC 2.7.7.64
   Alpha-D-Galactose 1-phosphate + H+ + UTP <-> Diphosphate + UDPgalactose  (cytosol)

2. Beta-glucuronidase (tryptophanyl) (GLCAASE3)
   H2O + Tryptophanyl-beta-D-glucuronide -> D-Glucuronate + H+ + L-Tryptophan  (cytosol)

3. Glucuronosyltransferase (tryptophanyl) (GLCURT)
   L-Tryptophan + UDP-D-glucuronate <-> UDP + Tryptophanyl-beta-D-glucuronide  (cytosol)